One subsystem of EMBL GEMs Ornithinimicrobium pekingense DSM 21552, a genome-scale metabolic model of Ornithinimicrobium pekingense DSM 21552: 50 reactions and 18 genes.
The model file names no subsystems; reactions are grouped by the subsystem or pathway that their identifiers have in BiGG, VMH, KEGG or MetaCyc, so a group may be only a fragment of its pathway.

reaction | equation | compartment | EC | gene rule | PMID
Acetyl-CoA acyltransferase (hexadecanoyl-CoA), (r) | 3-Oxooctadecanoyl-CoA + Coenzyme A <-> Acetyl-CoA + Palmitoyl-CoA (n-C16:0CoA) | cytosol | - | WP_022919866.1 | -
Acetyl-CoA C-acetyltransferase | 2 Acetyl-CoA <-> Acetoacetyl-CoA + Coenzyme A | cytosol | 2.3.1.9 | WP_022919866.1 or WP_022922447.1 or WP_022922841.1 | -
3-hydroxyacyl-CoA dehydrogenase (acetoacetyl-CoA) | Acetoacetyl-CoA + H+ + Nicotinamide adenine dinucleotide - reduced <-> (S)-3-Hydroxybutanoyl-CoA + Nicotinamide adenine dinucleotide | cytosol | 1.1.1.35 | WP_022922846.1 | -
3-hydroxyacyl-CoA dehydratase (3-hydroxybutanoyl-CoA) | (S)-3-Hydroxybutanoyl-CoA <-> Crotonoyl-CoA + H2O | cytosol | 4.2.1.55 | WP_022921050.1 or WP_022922825.1 or WP_022923112.1 | -
Acyl-CoA dehydrogenase (butanoyl-CoA) | Butanoyl-CoA + Flavin adenine dinucleotide oxidized <-> Crotonoyl-CoA + Flavin adenine dinucleotide reduced | cytosol | 1.3.99.3 | WP_022919993.1 or WP_022922159.1 | -
3-hydroxyacyl-CoA dehydrogenase (acetoacetyl-CoA) | (S)-3-Hydroxybutanoyl-CoA + Nicotinamide adenine dinucleotide -> Acetoacetyl-CoA + H+ + Nicotinamide adenine dinucleotide - reduced | cytosol | 1.1.1.35 | WP_022919994.1 | -
3-ketoacyl-CoA thiolase | Acetoacetyl-CoA + Coenzyme A -> 2 Acetyl-CoA | cytosol | 2.3.1.9 | WP_022919866.1 | -
Acetyl-CoA C-acyltransferase (butanoyl-CoA) (r) | Acetyl-CoA + Butanoyl-CoA <-> 3-Oxohexanoyl-CoA + Coenzyme A | cytosol | 2.3.1.9 | WP_022919866.1 or WP_022922447.1 | -
3-hydroxyacyl-CoA dehydrogenase (3-oxohexanoyl-CoA) | 3-Oxohexanoyl-CoA + H+ + Nicotinamide adenine dinucleotide - reduced <-> (S)-3-Hydroxyhexanoyl-CoA + Nicotinamide adenine dinucleotide | cytosol | 1.1.1.35 | WP_022922846.1 | -
3-hydroxyacyl-CoA dehydratase (3-hydroxyhexanoyl-CoA) | (S)-3-Hydroxyhexanoyl-CoA <-> H2O + Trans-Hex-2-enoyl-CoA | cytosol | 4.2.1.74 | WP_022921050.1 or WP_022922825.1 or WP_022923112.1 | -
Acyl-CoA dehydrogenase (hexanoyl-CoA) | Flavin adenine dinucleotide oxidized + Hexanoyl-CoA (n-C6:0CoA) <-> Flavin adenine dinucleotide reduced + Trans-Hex-2-enoyl-CoA | cytosol | 1.3.99.3 | WP_022919993.1 or WP_022922159.1 | -
3-hydroxyacyl-CoA dehydrogenase (3-oxohexanoyl-CoA) | (S)-3-Hydroxyhexanoyl-CoA + Nicotinamide adenine dinucleotide -> 3-Oxohexanoyl-CoA + H+ + Nicotinamide adenine dinucleotide - reduced | cytosol | 1.1.1.35 | WP_022919994.1 | -
Acetyl-CoA C-acyltransferase (hexanoyl-CoA) (r) | Acetyl-CoA + Hexanoyl-CoA (n-C6:0CoA) <-> 3-Oxooctanoyl-CoA + Coenzyme A | cytosol | 2.3.1.9 | WP_022919866.1 or WP_022922447.1 | -
3-hydroxyacyl-CoA dehydrogenase (3-oxooctanoyl-CoA) | 3-Oxooctanoyl-CoA + H+ + Nicotinamide adenine dinucleotide - reduced <-> (S)-3-Hydroxyoctanoyl-CoA + Nicotinamide adenine dinucleotide | cytosol | 1.1.1.35 | WP_022922846.1 | -
3-hydroxyacyl-CoA dehydratase (3-hydroxyoctanoyl-CoA) | (S)-3-Hydroxyoctanoyl-CoA <-> H2O + Trans-Oct-2-enoyl-CoA | cytosol | 4.2.1.74 | WP_022921050.1 or WP_022922825.1 or WP_022923112.1 | -
Acyl-CoA dehydrogenase (octanoyl-CoA) | Flavin adenine dinucleotide oxidized + Octanoyl-CoA (n-C8:0CoA) <-> Flavin adenine dinucleotide reduced + Trans-Oct-2-enoyl-CoA | cytosol | 1.3.99.3 | WP_022922159.1 | -
3-hydroxyacyl-CoA dehydrogenase (3-oxooctanoyl-CoA) | (S)-3-Hydroxyoctanoyl-CoA + Nicotinamide adenine dinucleotide -> 3-Oxooctanoyl-CoA + H+ + Nicotinamide adenine dinucleotide - reduced | cytosol | 1.1.1.35 | WP_022919994.1 | -
Acetyl-CoA C-acyltransferase (octanoyl-CoA) (r) | Acetyl-CoA + Octanoyl-CoA (n-C8:0CoA) <-> 3-Oxodecanoyl-CoA + Coenzyme A | cytosol | 2.3.1.9 | WP_022919866.1 or WP_022922447.1 | -
3-hydroxyacyl-CoA dehydrogenase (3-oxodecanoyl-CoA) | 3-Oxodecanoyl-CoA + H+ + Nicotinamide adenine dinucleotide - reduced <-> (S)-3-Hydroxydecanoyl-CoA + Nicotinamide adenine dinucleotide | cytosol | 1.1.1.35 | WP_022922846.1 | -
3-hydroxyacyl-CoA dehydratase (3-hydroxydecanoyl-CoA) | (S)-3-Hydroxydecanoyl-CoA <-> Trans-Dec-2-enoyl-CoA + H2O | cytosol | 4.2.1.74 | WP_022921050.1 or WP_022922825.1 or WP_022923112.1 | -
Acyl-CoA dehydrogenase (decanoyl-CoA) | Decanoyl-CoA (n-C10:0CoA) + Flavin adenine dinucleotide oxidized <-> Trans-Dec-2-enoyl-CoA + Flavin adenine dinucleotide reduced | cytosol | 1.3.99.3 | WP_022922159.1 | -
3-hydroxyacyl-CoA dehydrogenase (3-oxodecanoyl-CoA) | (S)-3-Hydroxydecanoyl-CoA + Nicotinamide adenine dinucleotide -> 3-Oxodecanoyl-CoA + H+ + Nicotinamide adenine dinucleotide - reduced | cytosol | 1.1.1.35 | WP_022919994.1 | -
Acetyl-CoA C-acyltransferase (dodecanoyl-CoA) (r) | Acetyl-CoA + Dodecanoyl-CoA (n-C12:0CoA) <-> 3-Oxotetradecanoyl-CoA + Coenzyme A | cytosol | 2.3.1.9 | WP_022919866.1 | -
3-hydroxyacyl-CoA dehydrogenase (3-oxotetradecanoyl-CoA) | 3-Oxotetradecanoyl-CoA + H+ + Nicotinamide adenine dinucleotide - reduced <-> (S)-3-Hydroxytetradecanoyl-CoA + Nicotinamide adenine dinucleotide | cytosol | 1.1.1.35 | WP_022922846.1 | -
3-hydroxyacyl-CoA dehydratase (3-hydroxytetradecanoyl-CoA) | (S)-3-Hydroxytetradecanoyl-CoA <-> H2O + Trans-Tetradec-2-enoyl-CoA | cytosol | 4.2.1.74 | WP_022921050.1 or WP_022922825.1 or WP_022923112.1 | -
Acyl-CoA dehydrogenase (tetradecanoyl-CoA) | Flavin adenine dinucleotide oxidized + Tetradecanoyl-CoA (n-C14:0CoA) <-> Flavin adenine dinucleotide reduced + Trans-Tetradec-2-enoyl-CoA | cytosol | 1.3.99.3 | WP_022922159.1 | -
3-cis-2-trans-enoyl-CoA isomerase | Tetradecenoyl-CoA (n-C14:1CoA) <-> Trans-Tetradec-2-enoyl-CoA | cytosol | 5.3.3.8 | WP_022921050.1 or WP_022922825.1 | -
3-hydroxyacyl-CoA dehydrogenase (3-oxotetradecanoyl-CoA) | (S)-3-Hydroxytetradecanoyl-CoA + Nicotinamide adenine dinucleotide -> 3-Oxotetradecanoyl-CoA + H+ + Nicotinamide adenine dinucleotide - reduced | cytosol | 1.1.1.35 | WP_022919994.1 | -
Acetyl-CoA C-acyltransferase (tetradecanoyl-CoA) (r) | Acetyl-CoA + Tetradecanoyl-CoA (n-C14:0CoA) <-> 3-Oxohexadecanoyl-CoA + Coenzyme A | cytosol | 2.3.1.9 | WP_022919866.1 or WP_022922447.1 | -
3-hydroxyacyl-CoA dehydrogenase (3-oxohexadecanoyl-CoA) | 3-Oxohexadecanoyl-CoA + H+ + Nicotinamide adenine dinucleotide - reduced <-> (S)-3-Hydroxyhexadecanoyl-CoA + Nicotinamide adenine dinucleotide | cytosol | 1.1.1.35 | WP_022922846.1 | -
3-hydroxyacyl-CoA dehydratase (3-hydroxyhexadecanoyl-CoA) | (S)-3-Hydroxyhexadecanoyl-CoA <-> H2O + Trans-Hexadec-2-enoyl-CoA | cytosol | 4.2.1.74 | WP_022921050.1 or WP_022922825.1 or WP_022923112.1 | -
Acyl-CoA dehydrogenase (hexadecanoyl-CoA) | Flavin adenine dinucleotide oxidized + Palmitoyl-CoA (n-C16:0CoA) <-> Flavin adenine dinucleotide reduced + Trans-Hexadec-2-enoyl-CoA | cytosol | 1.3.99.3 | WP_022922159.1 | -
3-cis-2-trans-enoyl-CoA isomerase | Hexadecenoyl-CoA (n-C16:1CoA) <-> Trans-Hexadec-2-enoyl-CoA | cytosol | 5.3.3.8 | WP_022921050.1 or WP_022922825.1 | -
3-hydroxyacyl-CoA dehydrogenase (3-oxohexadecanoyl-CoA) | (S)-3-Hydroxyhexadecanoyl-CoA + Nicotinamide adenine dinucleotide -> 3-Oxohexadecanoyl-CoA + H+ + Nicotinamide adenine dinucleotide - reduced | cytosol | 1.1.1.35 | WP_022919994.1 | -
Acetyl-CoA carboxylase | Acetyl-CoA + ATP + Bicarbonate -> ADP + H+ + Malonyl-CoA + Phosphate | cytosol | 6.4.1.2 | WP_022922401.1 and WP_022923110.1 | -
Malonyl-CoA-ACP transacylase | Acyl carrier protein + Malonyl-CoA <-> Coenzyme A + Malonyl-[acyl-carrier protein] | cytosol | 2.3.1.86 | WP_022920774.1 | -
Beta-ketoacyl-ACP synthase | Acetyl-ACP + H+ + Malonyl-[acyl-carrier protein] -> Acyl carrier protein + Acetoacetyl-ACP + CO2 | cytosol | 2.3.1.86 | WP_022920771.1 or (WP_022920771.1 and WP_051145620.1) | -
Acetyl-CoA ACP transacylase | Acyl carrier protein + Acetyl-CoA <-> Acetyl-ACP + Coenzyme A | cytosol | 2.3.1.86 | WP_022920771.1 or WP_051145620.1 or (WP_022920772.1 and WP_051145620.1) | -
Beta-ketoacyl-ACP synthase (2) | Acetyl-CoA + H+ + Malonyl-[acyl-carrier protein] -> Acetoacetyl-ACP + CO2 + Coenzyme A | cytosol | 2.3.1.180 | WP_022920771.1 or WP_051145620.1 or (WP_022920771.1 and WP_051145620.1) | -
3-hydroxy-myristoyl-ACP synthesis | Dodecanoyl-ACP (n-C12:0ACP) + 2 H+ + Malonyl-[acyl-carrier protein] + Nicotinamide adenine dinucleotide phosphate - reduced -> (R)-3-Hydroxytetradecanoyl-[acyl-carrier protein] + Acyl carrier protein + CO2 + Nicotinamide adenine dinucleotide phosphate | cytosol | - | (WP_022920771.1 and WP_022921175.1 and WP_051145620.1) or (WP_022920771.1 and WP_022922734.1 and WP_051145620.1) | -
Malonyl-ACP decarboxylase | H+ + Malonyl-[acyl-carrier protein] -> Acetyl-ACP + CO2 | cytosol | 4.1.1.87 | WP_022920771.1 | -
Acyl-CoA dehydrogenase (dodecanoyl-CoA) | Dodecanoyl-CoA (n-C12:0CoA) + Flavin adenine dinucleotide oxidized -> Trans-Dodec-2-enoyl-CoA + Flavin adenine dinucleotide reduced | cytosol | 1.3.99.3 | WP_022922159.1 | -
3-hydroxyacyl-CoA dehydratase (3-hydroxydodecanoyl-CoA) | (S)-3-Hydroxydodecanoyl-CoA <-> Trans-Dodec-2-enoyl-CoA + H2O | cytosol | 4.2.1.74 | WP_022921050.1 or WP_022922825.1 | -
Acyl-CoA dehydrogenase (octadecanoyl-CoA) | Flavin adenine dinucleotide oxidized + Stearoyl-CoA (n-C18:0CoA) <-> Flavin adenine dinucleotide reduced + Trans-Octadec-2-enoyl-CoA | cytosol | - | WP_022922159.1 | -
3-cis-2-trans-enoyl-CoA isomerase | Octadecenoyl-CoA (n-C18:1CoA) <-> Trans-Octadec-2-enoyl-CoA | cytosol | 5.3.3.8 | WP_022921050.1 or WP_022922825.1 | -
3-hydroxyacyl-CoA dehydratase (3-hydroxyoctadecanoyl-CoA) | (S)-3-Hydroxyoctadecanoyl-CoA <-> H2O + Trans-Octadec-2-enoyl-CoA | cytosol | 4.2.1.134 | WP_022921050.1 or WP_022922825.1 | -
3-hydroxyacyl-CoA dehydrogenase (3-oxooctadecanoyl-CoA), peroxisomal | 3-Oxooctadecanoyl-CoA + H+ + Nicotinamide adenine dinucleotide - reduced <-> (S)-3-Hydroxyoctadecanoyl-CoA + Nicotinamide adenine dinucleotide | cytosol | 1.1.1.35 | WP_022922846.1 | -
Acetyl-CoA C-acyltransferase (decanoyl-CoA) (r) | 3-Oxododecanoyl-CoA + Coenzyme A -> Acetyl-CoA + Decanoyl-CoA (n-C10:0CoA) | cytosol | 2.3.1.9 | WP_022919866.1 | -
3-hydroxyacyl-CoA dehydrogenase (3-oxododecanoyl-CoA) | 3-Oxododecanoyl-CoA + H+ + Nicotinamide adenine dinucleotide - reduced <-> (S)-3-Hydroxydodecanoyl-CoA + Nicotinamide adenine dinucleotide | cytosol | 1.1.1.35 | WP_022922846.1 | -
3-hydroxyacyl-CoA dehydrogenase (3-oxododecanoyl-CoA) | (S)-3-Hydroxydodecanoyl-CoA + Nicotinamide adenine dinucleotide -> 3-Oxododecanoyl-CoA + H+ + Nicotinamide adenine dinucleotide - reduced | cytosol | 1.1.1.35 | WP_022919994.1 | -

Subsystem: Membrane Lipid Metabolism